Methylglyoxal degradation in Pseudorhizobium banfieldiae

Class: Secondary metabolite metabolism. Proteins placed by automatic annotation (unreviewed entries).

Sub-pathway: (R)-lactate from methylglyoxal
Step 2 of 2: hydroxyacylglutathione hydrolase (EC 3.1.2.6). Genes: gloB (NT26_3434, L0NK20)
  an S-(2-hydroxyacyl)glutathione + H2O = a 2-hydroxy carboxylate + glutathione + H(+) [RHEA:21864]
